# Cell cycle organisation > DNA replication > elongation > single-stranded-DNA binding RPA complex > component RPA3

Organism: Solanum tuberosum
Source: MapMan bin assignment (PLAZA 5.0)

Genes assigned to this bin (2):
- LOC102600870 (replication protein A 14 kDa subunit B)
- LOC102606244 (replication protein A 14 kDa subunit B-like)

Identifier: 13.2.3.5.3
Parent bin: Cell cycle organisation > DNA replication > elongation > single-stranded-DNA binding RPA complex
